Organism: Promicromonospora sukumoe. Proteins placed by automatic annotation (unreviewed entries).

Sub-pathway: FMN from riboflavin (ATP route)
Step 1 of 1: riboflavin kinase (EC 2.7.1.26); FAD synthase (EC 2.7.7.2). Genes: FHX71_000819 (A0A7W3PCU0)
  riboflavin + ATP = FMN + ADP + H(+) [RHEA:14357]
  FMN + ATP + H(+) = FAD + diphosphate [RHEA:17237]

Pathway: FMN biosynthesis (cofactor biosynthesis) in Promicromonospora sukumoe.
